EMBL GEMs Marinomonas spartinae CECT 8886: Central Metabolism
Organism: Marinomonas spartinae CECT 8886
4 reactions and 7 genes.
The model file names no subsystems; reactions are grouped by the subsystem or pathway that their identifiers have in BiGG, VMH, KEGG or MetaCyc, so a group may be only a fragment of its pathway.

- FAD + Glycerol 3-phosphate -> Dihydroxyacetone phosphate + FADH2 in the cytosol. Glycerol-3-phosphate dehydrogenase (FAD) (EC 1.1.99.5), encoded by WP_067019197.1.
- H+ + NADPH + Succinic semialdehyde <-> Gamma-hydroxybutyrate + NADP+ in the cytosol. Gamma-hydroxybutyrate dehydrogenase (NADPH) (EC 1.1.1.-, 1.1.1.), encoded by WP_067017237.1.
- Myo-Inositol + NAD+ -> H+ + NADH + 2-Inosose in the cytosol. Inositol 2-dehydrogenase (EC 1.1.1.18), encoded by WP_067013538.1 or WP_067019142.1 or WP_067020818.1.
- Acetoacetate + Succinyl-CoA -> Acetoacetyl-CoA + Succinate in the cytosol. 3-oxoacid CoA-transferase (Succinyl-CoA: acetoacetate) (EC 2.8.3.5), encoded by WP_067016445.1 or WP_067016447.1 or (WP_067016445.1 and WP_067016447.1).